# Pyrimidine metabolism - Sphingopyxis indica
KEGG pathway sina00240
Organism: Sphingopyxis indica (Prokaryotes > Bacteria > Alphaproteobacteria > Sphingopyxis)
The steps and any description are KEGG's general ones. This genome's genes are matched to them by orthology.
Only part of this genome's gene assignments is listed here.
Class: Metabolism > Nucleotide metabolism

Pyrimidine deoxyribonucleotide biosynthesis, UDP => dTTP (module M00938, complete in this genome)
(1) UDP => dUDP. dUDP + Thioredoxin disulfide + H2O <=> Thioredoxin + UDP (R02018, EC 1.17.4.1). Catalysed by ribonucleoside-diphosphate reductase alpha chain: KNJ79_04470; ribonucleoside-diphosphate reductase beta chain: KNJ79_04465.
(2) dUDP <=> dUTP. ATP + dUDP <=> ADP + dUTP (R02331, EC 2.7.4.6). Catalysed by nucleoside-diphosphate kinase: ndk (KNJ79_10775).
(3) dUTP => dUMP. dUTP + H2O <=> dUMP + Diphosphate (R02100, EC 3.6.1.23). Catalysed by dUTP diphosphatase: dut (KNJ79_19080).
(4) dUMP => dTMP. dUMP + 5,10-Methylenetetrahydrofolate <=> Dihydrofolate + dTMP (R02101, EC 2.1.1.45). Catalysed by thymidylate synthase: thyA (KNJ79_11320).
(5) dTMP => dTDP. ATP + dTMP <=> ADP + dTDP (R02094, EC 2.7.4.9). Catalysed by dTMP kinase: tmk (KNJ79_10910).
(6) dTDP <=> dTTP. ATP + dTDP <=> ADP + dTTP (R02093, EC 2.7.4.6). Catalysed by nucleoside-diphosphate kinase: ndk.

Pyrimidine ribonucleotide biosynthesis, UMP => UDP/UTP,CDP/CTP (module M00052, complete in this genome)
(1) UMP <=> UDP. ATP + UMP <=> ADP + UDP (R00158, EC 2.7.4.22). Catalysed by uridylate kinase: pyrH (KNJ79_14995).
(2) UDP <=> UTP. ATP + UDP <=> ADP + UTP (R00156, EC 2.7.4.6). Catalysed by nucleoside-diphosphate kinase: ndk.
(3) UTP => CTP. ATP + UTP + Ammonia <=> ADP + Orthophosphate + CTP (R00571, EC 6.3.4.2). Catalysed by CTP synthase: KNJ79_08575. Alternatively: ATP + UTP + L-Glutamine + H2O <=> ADP + Orthophosphate + CTP + L-Glutamate (R00573, EC 6.3.4.2). Catalysed by CTP synthase: KNJ79_08575.
(4) CTP <=> CDP. ATP + CDP <=> ADP + CTP (R00570, EC 2.7.4.6). Catalysed by nucleoside-diphosphate kinase: ndk.

Deoxyribonucleotide biosynthesis, ADP/GDP/CDP/UDP => dATP/dGTP/dCTP/dUTP (module M00053, complete in this genome)
(1) ADP => dADP. dADP + Thioredoxin disulfide + H2O <=> Thioredoxin + ADP (R02017, EC 1.17.4.1). Catalysed by ribonucleoside-diphosphate reductase alpha chain: KNJ79_04470; ribonucleoside-diphosphate reductase beta chain: KNJ79_04465.
(2) dADP => dATP. ATP + dADP <=> ADP + dATP (R01137, EC 2.7.4.6). Catalysed by nucleoside-diphosphate kinase: ndk.
(3) New starting compound: GDP => dGDP. dGDP + Thioredoxin disulfide + H2O <=> GDP + Thioredoxin (R02019, EC 1.17.4.1). Catalysed by ribonucleoside-diphosphate reductase alpha chain: KNJ79_04470; ribonucleoside-diphosphate reductase beta chain: KNJ79_04465.
(4) dGDP => dGTP. ATP + dGDP <=> ADP + dGTP (R01857, EC 2.7.4.6). Catalysed by nucleoside-diphosphate kinase: ndk.
(5) New starting compound: CDP => dCDP. dCDP + Thioredoxin disulfide + H2O <=> Thioredoxin + CDP (R02024, EC 1.17.4.1). Catalysed by ribonucleoside-diphosphate reductase alpha chain: KNJ79_04470; ribonucleoside-diphosphate reductase beta chain: KNJ79_04465.
(6) dCDP <=> dCTP. ATP + dCDP <=> ADP + dCTP (R02326, EC 2.7.4.6). Catalysed by nucleoside-diphosphate kinase: ndk.
(7) New starting compound: UDP => dUDP. Reaction R02018 (KNJ79_04470, KNJ79_04465), as in step 1 of module M00938.
(8) dUDP <=> dUTP. Reaction R02331 (ndk), as in step 2 of module M00938.

De novo pyrimidine biosynthesis, glutamine (+ PRPP) => UMP (module M00051, partly present)
(1) L-Glutamine => Carbamoyl phosphate. 2 ATP + L-Glutamine + HCO3- + H2O <=> 2 ADP + Orthophosphate + L-Glutamate + Carbamoyl phosphate (R00575, EC 6.3.5.5). Catalysed by carbamoyl-phosphate synthase large subunit: carB (KNJ79_14335); carbamoyl-phosphate synthase small subunit: carA (KNJ79_14345).
(2) Carbamoyl phosphate => N-Carbamoyl-L-aspartate. Carbamoyl phosphate + L-Aspartate <=> Orthophosphate + N-Carbamoyl-L-aspartate (R01397, EC 2.1.3.2). Catalysed by aspartate carbamoyltransferase catalytic subunit: KNJ79_14890.
(3) N-Carbamoyl-L-aspartate <=> (S)-Dihydroorotate. (S)-Dihydroorotate + H2O <=> N-Carbamoyl-L-aspartate (R01993, EC 3.5.2.3). Catalysed by dihydroorotase: KNJ79_05700, pyrC (KNJ79_11970), KNJ79_14895.
(4) (S)-Dihydroorotate <=> Orotate. (S)-Dihydroorotate + Quinone <=> Orotate + Hydroquinone (R01868, EC 1.3.5.2). Catalysed by dihydroorotate dehydrogenase: KNJ79_12990.
(5) Orotate + 5-Phospho-alpha-D-ribose 1-diphosphate <=> Orotidine 5'-phosphate. Orotidine 5'-phosphate + Diphosphate <=> Orotate + 5-Phospho-alpha-D-ribose 1-diphosphate (R01870, EC 2.4.2.10). Catalysed by orotate phosphoribosyltransferase: pyrE (KNJ79_08395).
(6) Orotidine 5'-phosphate => UMP. Orotidine 5'-phosphate <=> UMP + CO2 (R00965, EC 4.1.1.23). Catalysed by orotidine-5'-phosphate decarboxylase: pyrF (KNJ79_10455).

Further reactions
- 3-Oxopropanoate => 3-Hydroxypropanoate. 3-Hydroxypropanoate + NADP+ <=> 3-Oxopropanoate + NADPH + H+ (R09289, EC 1.1.1.-). Catalysed by 3-hydroxypropanoate dehydrogenase: KNJ79_15675.
- UMP => Uridine. UMP + H2O <=> Uridine + Orthophosphate (R00963, EC 3.1.3.5). Catalysed by 5'/3'-nucleotidase: surE (KNJ79_04660).
- dUMP => dUDP. ATP + dUMP <=> ADP + dUDP (R02098, EC 2.7.4.9). Catalysed by dTMP kinase: tmk.
- dUMP => Deoxyuridine. dUMP + H2O <=> Deoxyuridine + Orthophosphate (R02102, EC 3.1.3.5, 3.1.3.89). Catalysed by 5'/3'-nucleotidase: surE; 5'-nucleotidase: KNJ79_04975.
- Deoxyuridine => dUMP. ATP + Deoxyuridine <=> ADP + dUMP (R02099, EC 2.7.1.21). Catalysed by thymidine kinase: KNJ79_03480.
- dTMP => Thymidine. dTMP + H2O <=> Thymidine + Orthophosphate (R01569, EC 3.1.3.5, 3.1.3.89). Catalysed by 5'/3'-nucleotidase: surE; 5'-nucleotidase: KNJ79_04975.
- Thymidine => dTMP. ATP + Thymidine <=> ADP + dTMP (R01567, EC 2.7.1.21). Catalysed by thymidine kinase: KNJ79_03480.
- dTTP => dTMP. dTTP + H2O <=> dTMP + Diphosphate (R11323, EC 3.6.1.9, 3.6.1.-). Catalysed by nucleoside triphosphate diphosphatase: mazG (KNJ79_10940); nucleoside triphosphate pyrophosphatase: maf (KNJ79_14005).
- UTP => UMP. UTP + H2O <=> UMP + Diphosphate (R00662, EC 3.6.1.9, 3.6.1.-). Catalysed by nucleoside triphosphate diphosphatase: mazG; nucleoside triphosphate pyrophosphatase: maf.
- CTP => CMP. CTP + H2O <=> CMP + Diphosphate (R00515, EC 3.6.1.9, 3.6.1.-). Catalysed by nucleoside triphosphate diphosphatase: mazG; nucleoside triphosphate pyrophosphatase: maf.
- CMP => Cytidine. CMP + H2O <=> Cytidine + Orthophosphate (R00511, EC 3.1.3.5). Catalysed by 5'/3'-nucleotidase: surE.
- CMP <=> CDP. ATP + CMP <=> ADP + CDP (R00512, EC 2.7.4.25). Catalysed by CMP/dCMP kinase: KNJ79_14455.
- dCMP => Deoxycytidine. dCMP + H2O <=> Deoxycytidine + Orthophosphate (R01664, EC 3.1.3.5, 3.1.3.89). Catalysed by 5'/3'-nucleotidase: surE; 5'-nucleotidase: KNJ79_04975.
- dCMP <=> dCDP. ATP + dCMP <=> ADP + dCDP (R01665, EC 2.7.4.25). Catalysed by CMP/dCMP kinase: KNJ79_14455.
- 2'-Deoxy-5-hydroxymethylcytidine-5'-diphosphate => 2'-Deoxy-5-hydroxymethylcytidine-5'-triphosphate. 2'-Deoxy-5-hydroxymethylcytidine-5'-diphosphate + ATP <=> 2'-Deoxy-5-hydroxymethylcytidine-5'-triphosphate + ADP (R00139, EC 2.7.4.6). Catalysed by nucleoside-diphosphate kinase: ndk.
- Deoxycytidine => Deoxyuridine. Deoxycytidine + H2O <=> Deoxyuridine + Ammonia (R02485, EC 3.5.4.5). Catalysed by cytidine deaminase: KNJ79_08645.
- dCTP => dUTP. dCTP + H2O <=> dUTP + Ammonia (R02325, EC 3.5.4.13). Catalysed by dCTP deaminase: KNJ79_08640.
- Cytidine => Uridine. Cytidine + H2O <=> Uridine + Ammonia (R01878, EC 3.5.4.5). Catalysed by cytidine deaminase: KNJ79_08645.
- 3'-UMP => Uridine. 3'-UMP + H2O <=> Uridine + Orthophosphate (R01877, EC 3.1.3.6). Catalysed by 5'/3'-nucleotidase: surE.
- 3'-CMP => Cytidine. 3'-CMP + H2O <=> Cytidine + Orthophosphate (R02370, EC 3.1.3.6). Catalysed by 5'/3'-nucleotidase: surE.

Modules complete in this genome
- Pyrimidine ribonucleotide biosynthesis, UMP => UDP/UTP,CDP/CTP (M00052)
- Deoxyribonucleotide biosynthesis, ADP/GDP/CDP/UDP => dATP/dGTP/dCTP/dUTP (M00053)
- Pyrimidine deoxyribonucleotide biosynthesis, UDP => dTTP (M00938)
